poly-hydroxy fatty acids biosynthesis

Organism: Manihot esculenta
Source: CassavaCyc table of unknown date (computationally predicted pathway/genome database)

Identifier: PWY-6710
Synonyms: free fatty acid epoxidation via a P450
Pathway class: Hydroxylated Fatty Acid Biosynthesis
Linked pathways: 9,10-epoxystearate -> cutin biosynthesis
Evidence in the reference record: experimental
References: PMID 19120447

Summary (from the reference record of this pathway):
An Arabidopsis cytochrome P450, CYP77A4, was shown to catalyze expoxidation of free fatty acids, the first one of its kind characterized in plants [PMID 19120447]. The epoxides can be further metabolized by epoxide hydrolases and fatty acid hydroxylases to diols and poly-hydroxy fatty acids. Some of the derived metabolites are cutin monomers, i.e. 18-hydroxy-9,10-epoxystearate (see cutin biosynthesis), some others have antifungal properties possibly involved in plant defense, i.e. 12,13,17-trihydroxyoctadeca-9-enoate.

Reactions in order:
1. α-linolenate + NADPH + dioxygen + H+ => (9Z,12Z)-15,16-epoxyoctadeca-9,12-dienoate + NADP+ + H2O (EC 1.14.13; RXN-12139)
   enzyme: linolenate epoxidase, encoded by Manes.07G091600, Manes.08G159700, Manes.08G159800, Manes.08G159900, Manes.08G163600, Manes.09G130200, Manes.16G010300, Manes.17G005000, Manes.17G036900
2. (9Z,12Z)-15,16-epoxyoctadeca-9,12-dienoate + H2O => (9Z,12Z)-15,16-dihydroxyoctadeca-9,12-dienoate (EC 3.3.2.10; RXN-12140)
   no enzyme is linked to this step in the database
3. α-linolenate + dioxygen + NADPH + H+ => (12Z,15Z)-9,10-epoxyoctadeca-12,15-dienoate + NADP+ + H2O (EC 1.14.13; RXN-12137)
   enzyme: linolenate epoxidase, encoded by Manes.07G091600, Manes.08G159700, Manes.08G159800, Manes.08G159900, Manes.08G163600, Manes.09G130200, Manes.16G010300, Manes.17G005000, Manes.17G036900
4. (12Z,15Z)-9,10-epoxyoctadeca-12,15-dienoate + H2O => (12Z,15Z)-9,10-dihydroxyoctadeca-12,15-dienoate (EC 3.3.2.10; RXN-12141)
   no enzyme is linked to this step in the database
5. α-linolenate + dioxygen + NADPH + H+ => (9Z,15Z)-12,13-epoxy-octadeca-9,15-dienoate + NADP+ + H2O (EC 1.14.13; RXN-12138)
   enzyme: linolenate epoxidase, encoded by Manes.07G091600, Manes.08G159700, Manes.08G159800, Manes.08G159900, Manes.08G163600, Manes.09G130200, Manes.16G010300, Manes.17G005000, Manes.17G036900
6. (9Z,15Z)-12,13-epoxy-octadeca-9,15-dienoate + H2O => (9Z,15Z)-12,13-dihydroxyoctadeca-9,15-dienoate (EC 3.3.2.10; RXN-12142)
   no enzyme is linked to this step in the database
7. a [glycerolipid]-linoleate + 2 ferrocytochrome b5 + dioxygen + 2 H+ => a [glycerolipid]-vernolate + 2 ferricytochrome b5 + H2O (EC 1.14.18; RXN-9703)
   enzyme: linoleate 12-epoxygenase, encoded by Manes.07G091600, Manes.08G159700, Manes.08G159800, Manes.08G159900, Manes.08G163600, Manes.09G130200, Manes.16G010300, Manes.17G005000, Manes.17G036900
8. vernolate + NADPH + dioxygen + H+ => 9,10-12,13-diepoxyoctadecanoate + NADP+ + H2O (EC 1.14.13; RXN-12136)
   enzyme: vernolate expoxidase, encoded by Manes.07G091600, Manes.08G159700, Manes.08G159800, Manes.08G159900, Manes.08G163600, Manes.09G130200, Manes.16G010300, Manes.17G005000, Manes.17G036900
9. vernolate + H2O => (9Z)-12,13-dihydroxyoctadeca-9-enoate (EC 3.3.2.10; RXN-12134)
   no enzyme is linked to this step in the database
10. (9Z)-12,13-dihydroxyoctadeca-9-enoate + dioxygen + NADPH + H+ => (9Z)-12,13,17-trihydroxyoctadeca-9-enoate + NADP+ + H2O (EC 1.14.13; RXN-12135)
   no enzyme is linked to this step in the database
11. oleate + NADPH + dioxygen + H+ => 9,10-epoxystearate + NADP+ + H2O (EC 1.14.13; RXN-12143)
   enzyme: oleate epoxidase, encoded by Manes.07G091600, Manes.08G159700, Manes.08G159800, Manes.08G159900, Manes.08G163600, Manes.09G130200, Manes.16G010300, Manes.17G005000, Manes.17G036900

Genes (9): Manes.07G091600, Manes.08G159700, Manes.08G159800, Manes.08G159900, Manes.08G163600, Manes.09G130200, Manes.16G010300, Manes.17G005000, Manes.17G036900
